Target: Cetn2
Organism: Mus musculus (translated from human by orthology)
Evidence: text mining, prediction, high-throughput screens or automatic expansion of pathway diagrams; not curated as such by hand
Identifier: Q9R1K9
Protein name: Centrin-2

Text-mined or predicted regulation:
Ttk (Dual specificity protein kinase TTK) acts on Cetn2 [REACH, RLIMS-P; PMID 21731694, 26354417]
Mpeg1 acts on Cetn2 [RLIMS-P; PMID 20980622]
Transcription factors without a cited paper, each regulates transcription of Cetn2: Cebpa, Ctcf, E2f4, Ets1, Fos, Foxa1, Stat1 [PAZAR, DoRothEA confidence D]; Gata2 [JASPAR, PAZAR, DoRothEA confidence C]; Srebf1 [ReMap, DoRothEA confidence D]; Vdr [HOCOMOCO, PAZAR, DoRothEA confidence C]
Phosphorylation at Thr45 by Ttk [REACH; PMID 21731694]
Phosphorylation at Thr47 by Ttk [RLIMS-P; PMID 26354417]
Phosphorylation at Thr118 by Mpeg1 [RLIMS-P; PMID 20980622]